# Hippo signaling pathway - fly - Plutella xylostella (diamondback moth)
KEGG pathway pxy04391
Organism: Plutella xylostella (diamondback moth) (Eukaryotes > Animals > Insects > Lepidoptera)
Derived from the reference map by orthology, which does not show that the pathway is active here.
Class: Environmental Information Processing > Signal transduction

Hippo signaling is an evolutionarily conserved signaling pathway that controls organ size during development from flies to humans. The core of the drosophila pathway is a kinase cascade consisting of four proteins including Hippo, Salvador, Warts and Mats. Upon activation by stimuli such as high cell density in cell culture, the Hippo pathway kinase cascade phosphorylates and inhibits the transcriptional co-activator Yorkie, thereby promoting cell apoptosis and restricting organ size overgrowth. When the Hippo pathway is inactivated, Yorkie translocates into the nucleus to bind to transcriptional factors to promote cell growth and proliferation.

## Interactions and regulation (reference wiring, genes placed by orthology)
- Key: -> activation, -| inhibition, => induced expression, =| repressed expression, --- binding, -+- dissociation, ..> indirect effect, -/- lost interaction, ... state change.
- ds --- ft
- ft -> ex
- ex --- Mer
- ex -> hpo
- Mer --- kibra
- Mer -> sav
- kibra -> sav
- hpo -> mats (phosphorylation)
- ed --- ed
- dco -> ft (phosphorylation)
- the complex of yki + scalloped => Cyce; Myc; ex; kibra; wg
- jub -| sav
- l(2)gl -| yki (indirect effect)
- the complex of hth + yki => Myc

## Genes
- ds (105387834): protein dachsous [K16507]
- ft (105389983): cadherin-related tumor suppressor [K16669]
- dco (105395805): casein kinase I [K08960; EC 2.7.11.1]
- LOC105380202 (105380202): lipoma-preferred partner [K16676]
- LOC105391320 (105391320): lipoma-preferred partner homolog [K16676]
- l(2)gl (105395138): lethal(2) giant larvae protein isoform X1 [K06094]
- mts (105394537): serine/threonine-protein phosphatase 2A catalytic subunit beta isoform [K04382; EC 3.1.3.16]
- LOC105388768 (105388768): serine/threonine-protein phosphatase PP2A 65 kDa regulatory subunit [K03456]
- bsk (105384949): stress-activated protein kinase JNK isoform X1 [K04440; EC 2.7.11.24]
- ed (105383285): hemicentin-1 [K16680]
- baz (105380483): partitioning defective 3 homolog isoform X1 [K04237]
- jub (105387797): LIM domain-containing protein jub [K16682]
- dlg1 (105388463): disks large 1 tumor suppressor protein isoform X1 [K12076]
- Dlg5 (105396427): LOW QUALITY PROTEIN: disks large homolog 5 [K24050]
- ex (105385810): protein expanded [K16683]
- Mer (105384414): merlin [K16684]
- kibra (105397927): protein kibra [K16685]
- hpo (105390538): serine/threonine-protein kinase 3 isoform X1 [K04412]
- sav (105382353): scaffold protein salvador [K16686]
- mats (105387850): MOB kinase activator-like 1 [K06685]
- yki (119690361): transcriptional coactivator YAP1 isoform X1 [K16687]
- 14-3-3zeta (105387118): 14-3-3 protein zeta isoform X1 [K16197]
- 14-3-3epsilon (105388367): 14-3-3 protein epsilon [K06630]
- Mad (105382167): protein mothers against dpp [K04676]
- scalloped (105390007): transcriptional enhancer factor TEF-1 isoform X1 [K09448]
- hth (105381563): homeobox protein homothorax isoform X2 [K16672]
- Cyce (105382581): G1/S-specific cyclin-E [K06626]
- Myc (105385775): myc proto-oncogene protein [K04377]
- wg (105397911): protein Wnt-1 [K03209]
